D-alanine biosynthesis in Sulfuricaulis limicola

Class: Amino-acid biosynthesis. Proteins placed by automatic annotation (unreviewed entries).

Sub-pathway: D-alanine from L-alanine
Step 1 of 1: alanine racemase (EC 5.1.1.1). Genes: SCL_1317 (A0A1B4XFP4)
  L-alanine = D-alanine [RHEA:20249]
